A KEGG organism pathway
Organism: Caloranaerobacter azorensis (Prokaryotes > Bacteria > other Bacillota > Caloranaerobacter)
Projected from a reference pathway through KEGG orthologs, so not all of it need apply to this organism.

[Interactions and regulation (reference wiring, genes placed by orthology)]
* G3A45_01925 [cheA] activates G3A45_01980 [cheY] and G3A45_01930 [cheB] by phosphorylation.
* G3A45_01930 [cheB] activates and inhibits G3A45_12140 [mcp] group (G3A45_12140 [mcp], G3A45_07045 [mcp], G3A45_08035 [mcp], G3A45_08070 [mcp], G3A45_08505 [mcp], G3A45_08570 [mcp], G3A45_08580 [mcp], G3A45_09255 [mcp], G3A45_09360 [mcp]) by demethylation.
* G3A45_12140 [mcp] group activates the complex of G3A45_01920 [cheW]/G3A45_08575 [cheW] + G3A45_01925 [cheA].
* G3A45_01980 [cheY] acts indirectly on the complex of fliY + fliM + fliG.
* G3A45_01980 [cheY] dissociates from G3A45_01915 [cheC].
* G3A45_01915 [cheC] binds G3A45_01910 [cheD].
* G3A45_01910 [cheD] activates G3A45_12140 [mcp] group.
* The complex of fliY + fliM + fliG acts indirectly on the complex of G3A45_02005 [motA] + G3A45_02000 [motB].
* G3A45_01260 [cheR] activates and inhibits G3A45_12140 [mcp] group by methylation.
* G3A45_03460 [cheX] inhibits G3A45_01980 [cheY] by dephosphorylation.
* fliY inhibits G3A45_01980 [cheY] by dephosphorylation.

[Genes]
* G3A45_12140: HAMP domain-containing protein [K03406]
* G3A45_07045: hypothetical protein [K03406]
* G3A45_08035: methyl-accepting chemotaxis protein [K03406]
* G3A45_08070: methyl-accepting chemotaxis protein [K03406]
* G3A45_08505: hypothetical protein [K03406]
* G3A45_08570: methyl-accepting chemotaxis protein [K03406]
* G3A45_08580: methyl-accepting chemotaxis protein [K03406]
* G3A45_09255: methyl-accepting chemotaxis protein [K03406]
* G3A45_09360: methyl-accepting chemotaxis protein [K03406]
* G3A45_01925: chemotaxis protein CheA [K03407; EC 2.7.13.3]
* G3A45_01920: chemotaxis protein CheW [K03408]
* G3A45_08575: purine-binding chemotaxis protein CheW [K03408]
* G3A45_01980: response regulator [K03413]
* G3A45_01915: chemotaxis protein CheC [K03410]
* G3A45_03460: hypothetical protein [K03409]
* G3A45_01930: chemotaxis response regulator protein-glutamate methylesterase [K03412; EC 3.1.1.61, 3.5.1.44]
* G3A45_01910: chemotaxis protein CheD [K03411; EC 3.5.1.44]
* G3A45_01260: protein-glutamate O-methyltransferase CheR [K00575; EC 2.1.1.80]
* fliG (G3A45_02065): flagellar motor switch protein FliG [K02410]
* fliM (G3A45_01990): flagellar motor switch protein FliM [K02416]
* fliY (G3A45_01985): flagellar motor switch phosphatase FliY [K02417]
* G3A45_02005: flagellar motor protein [K02556]
* G3A45_02000: flagellar motor protein MotB [K02557]

This pathway is Bacterial chemotaxis - Caloranaerobacter azorensis.
KEGG pathway cazo02030
Class: Cellular Processes > Cell motility
